Histidine metabolism in Tenacibaculum maritimum NBRC 15946 NCIMB 2154
Subsystem of EMBL GEMs Tenacibaculum maritimum NBRC 15946 NCIMB 2154, a genome-scale metabolic model of Tenacibaculum maritimum NBRC 15946 NCIMB 2154. It holds 14 reactions and 15 genes.
The model file names no subsystems; reactions are grouped by the subsystem or pathway that their identifiers have in BiGG, VMH, KEGG or MetaCyc, so a group may be only a fragment of its pathway.

- ATP + Alpha-D-Ribose 5-phosphate <=> AMP + H+ + 5-Phospho-alpha-D-ribose 1-diphosphate in the cytosol. Phosphoribosylpyrophosphate synthetase (EC 2.7.6.1), encoded by WP_024741666.1 or WP_024742019.1.
- ATP + 5-Phospho-alpha-D-ribose 1-diphosphate => Diphosphate + 1-(5-Phosphoribosyl)-ATP in the cytosol. ATP phosphoribosyltransferase (EC 2.4.2.17), encoded by WP_024740821.1.
- H2O + 1-(5-Phosphoribosyl)-ATP => H+ + Diphosphate + 1-(5-Phosphoribosyl)-AMP in the cytosol. Phosphoribosyl-ATP pyrophosphatase (EC 3.6.1.31), encoded by WP_024740814.1 or WP_024740820.1.
- H2O + 1-(5-Phosphoribosyl)-AMP => 1-(5-Phosphoribosyl)-5-[(5-phosphoribosylamino)methylideneamino]imidazole-4-carboxamide in the cytosol. Phosphoribosyl-AMP cyclohydrolase (EC 3.5.4.19), encoded by WP_024740814.1 or WP_024740820.1.
- 1-(5-Phosphoribosyl)-5-[(5-phosphoribosylamino)methylideneamino]imidazole-4-carboxamide <=> 5-[(5-phospho-1-deoxyribulos-1-ylamino)methylideneamino]-1-(5-phosphoribosyl)imidazole-4-carboxamide in the cytosol. 1-(5-phosphoribosyl)-5-[(5-phosphoribosylamino)methylideneamino)imidazole-4-carboxamide isomerase (EC 5.3.1.16), encoded by WP_024740816.1.
- L-Glutamine + 5-[(5-phospho-1-deoxyribulos-1-ylamino)methylideneamino]-1-(5-phosphoribosyl)imidazole-4-carboxamide => 5-Amino-1-(5-Phospho-D-ribosyl)imidazole-4-carboxamide + D-erythro-1-(Imidazol-4-yl)glycerol 3-phosphate + L-Glutamate + H+ in the cytosol. Imidazole-glycerol-3-phosphate synthase (EC 4.1.3.-), encoded by WP_024740815.1 or (WP_024740815.1 and WP_024740817.1).
- D-erythro-1-(Imidazol-4-yl)glycerol 3-phosphate => H2O + 3-(Imidazol-4-yl)-2-oxopropyl phosphate in the cytosol. Imidazoleglycerol-phosphate dehydratase (EC 4.2.1.19), encoded by WP_024740818.1.
- L-Glutamate + 3-(Imidazol-4-yl)-2-oxopropyl phosphate => 2-Oxoglutarate + L-Histidinol phosphate in the cytosol. Histidinol-phosphate transaminase (EC 2.6.1.9), encoded by WP_038025445.1.
- H2O + L-Histidinol phosphate => L-Histidinol + Phosphate in the cytosol. Histidinol-phosphatase (EC 3.1.3.15), encoded by WP_024740818.1.
- H2O + L-Histidinol + 2 NAD+ => 3 H+ + L-Histidine + 2 NADH in the cytosol. Histidinol dehydrogenase (EC 1.1.1.23), encoded by WP_024740820.1.
- L-Histidine => Ammonium + Urocanate in the cytosol. Histidase r (EC 4.3.1.3), encoded by WP_024741196.1.
- H2O + Urocanate => 4-Imidazolone-5-propanoate in the cytosol. Urocanase (EC 4.2.1.49), encoded by WP_024741195.1.
- H2O + 4-Imidazolone-5-propanoate => H+ + N-Formimidoyl-L-glutamate in the cytosol. Imidazolonepropionase (EC 3.5.2.7), encoded by WP_024739921.1.
- H+ + H2O + N-Formimidoyl-L-glutamate => L-Glutamate + Formamide in the cytosol. Formimidoylglutamase (EC 3.5.3.8), encoded by WP_024739922.1 or WP_024741162.1.